Pathway: Pertussis - Massilia varians
KEGG pathway mvar05133
Organism: Massilia varians (Prokaryotes > Bacteria > Betaproteobacteria > Massilia)
Genes are placed on KEGG's reference pathway by orthology. The organism may not use every step.
Class: Human Diseases > Infectious disease: bacterial

Pertussis, also known as whooping cough, is an acute respiratory infectious disease caused by a bacteria called Bordetella Pertussis. The characteristic symptoms are paroxysmal cough, inspiratory wheezing and post-tussive vomiting. Following the inhalation of respiratory secretions from an infected individual, bacteria enter the upper respiratory tract and adhere to epithelial cells. Several adhesion factors have been implicated: the filamentous hemagglutinin (FHA), fimbriae, and pertactin (Prn). Pertussis toxin (Ptx) and adenylate cyclase toxin (ACT) have been identified so far as major protein toxins of B. pertussis. PTX is a hexameric AB5-type exotoxin. Catalytic A subunit catalyzes the ADP-ribosylation of the Gi subunits of the heterotrimeric G protein, then inhibits multiple downstream pathways. ACT is able to penetrate the cytoplasmic membrane of host cells and becomes activated through the cleavage and the binding of calmodulin (CaM). Activated ACT converts ATP to cyclic AMP and subverts cellular signaling pathways.

Genes:
- MasN3_09110: membrane protein [K12340]
- MasN3_47730: outer membrane protein [K12340]
